Protein export - Candidatus Wolbachia massiliensis
KEGG pathway wms03060
Organism: Candidatus Wolbachia massiliensis (Prokaryotes > Bacteria > Alphaproteobacteria > Wolbachia)
Genes are placed on KEGG's reference pathway by orthology. The organism may not use every step.
Only part of this genome's gene assignments is listed here.
Class: Genetic Information Processing > Folding, sorting and degradation

The protein export is the active transport of proteins from the cytoplasm to the exterior of the cell, or to the periplasmic compartment in Gram-negative bacteria. The sec dependent pathway is the general protein export system that transports newly synthesized proteins into or across the cell membrane. The translocation channel is formed from a conserved trimeric membrane protein complex, called the Sec61/SecY complex. The twin-arginine translocation (Tat) pathway is another protein transport system that transports folded proteins in bacteria, archaea, and chloroplasts. Many Tat systems comprise three functionally different membrane proteins, TatA, TatB, and TatC, but TatA and TatE seem to have overlapping functions, with TatA having by far the more important role.

Genes:
* ffs (ID128_02740): signal recognition particle 4.5S RNA [K01983]
* secA (ID128_05175): preprotein translocase subunit SecA [K03070; EC 7.4.2.8]
* secB (ID128_03005): preprotein translocase subunit SecB [K03071]
* secE (ID128_00765): preprotein translocase subunit SecE [K03073]
* secF (ID128_02890): preprotein translocase subunit SecF [K03074]
* secG (ID128_00435): preprotein translocase subunit SecG [K03075]
* secY (ID128_04240): preprotein translocase subunit SecY [K03076]
* lepB (ID128_05950): signal peptidase I [K03100; EC 3.4.21.89]
* lspA (ID128_01685): signal peptidase II [K03101; EC 3.4.23.36]
* ffh (ID128_05900): signal recognition particle subunit SRP54 [K03106; EC 3.6.5.4]
* ftsY (ID128_05925): fused signal recognition particle receptor [K03110]
* tatC (ID128_05465): sec-independent protein translocase protein TatC [K03118]
* yajC (ID128_05815): preprotein translocase subunit YajC [K03210]
* yidC (ID128_02880): YidC/Oxa1 family membrane protein insertase [K03217]
